Pathway: Carbon fixation in photosynthetic organisms - Candidatus Brocadia pituitae
KEGG pathway bpit00710
Organism: Candidatus Brocadia pituitae (Prokaryotes > Bacteria > Planctomycetota > Brocadia)
Genes are placed on KEGG's reference pathway by orthology. The organism may not use every step.
Class: Metabolism > Energy metabolism

[CAM (Crassulacean acid metabolism), dark (module M00168, complete in this genome)]
1. Phosphoenolpyruvate + CO2 => Oxaloacetate. Orthophosphate + Oxaloacetate <=> H2O + Phosphoenolpyruvate + CO2 (R00345, EC 4.1.1.31). Catalysed by phosphoenolpyruvate carboxylase: BPIT_18540.
2. Oxaloacetate => (S)-Malate. (S)-Malate + NAD+ <=> Oxaloacetate + NADH + H+ (R00342, EC 1.1.1.37). Catalysed by malate dehydrogenase: BPIT_26300.

[Reductive pentose phosphate cycle (Calvin cycle) (module M00165, partly present)]
1. CO2 + D-Ribulose 1,5-bisphosphate => 3-Phospho-D-glycerate. Reaction R00024. No gene is listed for this step.
2. 3-Phospho-D-glycerate => 3-Phospho-D-glyceroyl phosphate. ATP + 3-Phospho-D-glycerate <=> ADP + 3-Phospho-D-glyceroyl phosphate (R01512, EC 2.7.2.3). Catalysed by phosphoglycerate kinase: BPIT_14770.
3. 3-Phospho-D-glyceroyl phosphate => D-Glyceraldehyde 3-phosphate. D-Glyceraldehyde 3-phosphate + Orthophosphate + NAD+ <=> 3-Phospho-D-glyceroyl phosphate + NADH + H+ (R01061, EC 1.2.1.12). Catalysed by glyceraldehyde 3-phosphate dehydrogenase (phosphorylating): BPIT_14760.
4. D-Glyceraldehyde 3-phosphate <=> Glycerone phosphate (R01015, EC 5.3.1.1). Catalysed by triosephosphate isomerase (TIM): BPIT_23060.
5. D-Glyceraldehyde 3-phosphate + Glycerone phosphate => D-Fructose 1,6-bisphosphate. D-Fructose 1,6-bisphosphate <=> Glycerone phosphate + D-Glyceraldehyde 3-phosphate (R01068, EC 4.1.2.13). Catalysed by fructose-bisphosphate aldolase, class II: BPIT_01060, BPIT_14910.
6. D-Fructose 1,6-bisphosphate => D-Fructose 6-phosphate. D-Fructose 1,6-bisphosphate + H2O <=> D-Fructose 6-phosphate + Orthophosphate (R00762, EC 3.1.3.11). Catalysed by fructose-1,6-bisphosphatase I: BPIT_14920.
7. D-Fructose 6-phosphate + D-Glyceraldehyde 3-phosphate <=> D-Erythrose 4-phosphate + D-Xylulose 5-phosphate (R01067, EC 2.2.1.1). Catalysed by transketolase: BPIT_18820, BPIT_33850, BPIT_33870.
8. D-Erythrose 4-phosphate + Glycerone phosphate => Sedoheptulose 1,7-bisphosphate. Sedoheptulose 1,7-bisphosphate <=> Glycerone phosphate + D-Erythrose 4-phosphate (R01829, EC 4.1.2.13). Catalysed by fructose-bisphosphate aldolase, class II: BPIT_01060, BPIT_14910.
9. From the product of step 7: D-Erythrose 4-phosphate + D-Fructose 6-phosphate => Sedoheptulose 7-phosphate + D-Glyceraldehyde 3-phosphate. Sedoheptulose 7-phosphate + D-Glyceraldehyde 3-phosphate <=> D-Erythrose 4-phosphate + D-Fructose 6-phosphate (R08575, EC 2.2.1.2). Catalysed by transaldolase: BPIT_16120; transaldolase / glucose-6-phosphate isomerase: BPIT_02900.
10. From the product of step 8: Sedoheptulose 1,7-bisphosphate => Sedoheptulose 7-phosphate. Reaction R01845. No gene is listed for this step.
11. Sedoheptulose 7-phosphate + D-Glyceraldehyde 3-phosphate <=> D-Ribose 5-phosphate + D-Xylulose 5-phosphate (R01641, EC 2.2.1.1). Catalysed by transketolase: BPIT_18820, BPIT_33850, BPIT_33870.
12. D-Ribose 5-phosphate <=> D-Ribulose 5-phosphate (R01056, EC 5.3.1.6). Catalysed by ribose 5-phosphate isomerase B: BPIT_08060.
13. From the product of step 11: D-Xylulose 5-phosphate => D-Ribulose 5-phosphate. D-Ribulose 5-phosphate <=> D-Xylulose 5-phosphate (R01529, EC 5.1.3.1). Catalysed by ribulose-phosphate 3-epimerase: BPIT_14780.
14. D-Ribulose 5-phosphate => D-Ribulose 1,5-bisphosphate. Reaction R01523. No gene is listed for this step.

[Further reactions]
- Pyruvate => Phosphoenolpyruvate. ATP + Pyruvate + Orthophosphate <=> AMP + Phosphoenolpyruvate + Diphosphate (R00206, EC 2.7.9.1). Catalysed by pyruvate, orthophosphate dikinase: BPIT_08310.
- Oxaloacetate => Phosphoenolpyruvate. ATP + Oxaloacetate <=> ADP + Phosphoenolpyruvate + CO2 (R00341, EC 4.1.1.49). Catalysed by phosphoenolpyruvate carboxykinase (ATP): BPIT_09950.

[Modules complete in this genome]
- CAM (Crassulacean acid metabolism), dark (M00168)
